A KEGG organism pathway
Organism: Oculina patagonica
Genes are placed on KEGG's reference pathway by orthology. The organism may not use every step.
Only part of this genome's gene assignments is listed here.

## Reactions
- UDP-glucose => UDP-glucuronate. UDP-glucose + H2O + 2 NAD+ <=> UDP-glucuronate + 2 NADH + 2 H+ (R00286, EC 1.1.1.22). Catalysed by UDPglucose 6-dehydrogenase: LOC144657249 (144657249).

The pathway described above: O-Antigen nucleotide sugar biosynthesis - Oculina patagonica
KEGG pathway opg00541
Class: Metabolism > Glycan biosynthesis and metabolism
